A KEGG organism pathway
Organism: Phaeobacter bryozoorum (Prokaryotes > Bacteria > Alphaproteobacteria > Phaeobacter)
Projected from a reference pathway through KEGG orthologs, so not all of it need apply to this organism.
Only part of this genome's gene assignments is listed here.

Reactions:
- CDP-diacylglycerol => Phosphatidylglycerophosphate. CDP-diacylglycerol + sn-Glycerol 3-phosphate <=> CMP + Phosphatidylglycerophosphate (R01801, EC 2.7.8.5). Catalysed by CDP-diacylglycerol---glycerol-3-phosphate 3-phosphatidyltransferase: pgsA (ACEQPH_17040).

The pathway described above: Glycerophospholipid metabolism - Phaeobacter bryozoorum
KEGG pathway pbrz00564
Class: Metabolism > Lipid metabolism
